Pathway: Ubiquitin mediated proteolysis - Phytophthora infestans
KEGG pathway pif04120
Organism: Phytophthora infestans (Eukaryotes > Protists > Stramenopiles > Oomycetes)
Genes are placed on KEGG's reference pathway by orthology. The organism may not use every step.
Class: Genetic Information Processing > Folding, sorting and degradation

Protein ubiquitination plays an important role in eukaryotic cellular processes. It mainly functions as a signal for 26S proteasome dependent protein degradation. The addition of ubiquitin to proteins being degraded is performed by a reaction cascade consisting of three enzymes, named E1 (ubiquitin activating enzyme), E2 (ubiquitin conjugating enzyme), and E3 (ubiquitin ligase). Each E3 has specificity to its substrate, or proteins to be targeted by ubiquitination. Many E3s are discovered in eukaryotes and they are classified into four types: HECT type, U-box type, single RING-finger type, and multi-subunit RING-finger type. Multi-subunit RING-finger E3s are exemplified by cullin-Rbx E3s and APC/C. They consist of a RING-finger-containing subunit (RBX1 or RBX2) that functions to bind E2s, a scaffold-like cullin molecule, adaptor proteins, and a target recognizing subunit that binds substrates.

Genes
PITG_16311: ubiquitin family protein, putative [K08770]
PITG_09552: hypothetical protein [K02927]
PITG_09555: ubiquitin-ribosomal fusion protein, putative [K02927]
PITG_10193: ubiquitin, putative [K02977]
PITG_15069: hypothetical protein [K02977]
PITG_05690: ubiquitin activating enzyme, E1 family, putative [K03178; EC 6.2.1.45]
PITG_07036: ubiquitin activating enzyme, E1 family, putative [K03178; EC 6.2.1.45]
PITG_17312: SUMO-activating enzyme (SAE), putative [K10684; EC 6.2.1.45]
PITG_05479: ubiquitin-activating enzyme (E1), putative [K10685; EC 6.2.1.45]
PITG_17942: ubiquitin activating enzyme, E1 family, putative [K10686; EC 6.2.1.64]
PITG_14594: ubiquitin-conjugating enzyme E2, putative [K10573; EC 2.3.2.23]
PITG_00505: ubiquitin-conjugating enzyme E2, putative [K06689; EC 2.3.2.23]
PITG_13748: ubiquitin-conjugating enzyme E2, putative [K10575; EC 2.3.2.23]
PITG_00537: ubiquitin-conjugating enzyme E2, putative [K10576; EC 2.3.2.23]
PITG_21510: ubiquitin-conjugating enzyme E2, putative [K10576; EC 2.3.2.23]
PITG_09705: SUMO-conjugating enzyme (SCE), putative [K10577]
PITG_07061: ubiquitin-conjugating enzyme E2, putative [K10578; EC 2.3.2.23]
PITG_08327: ubiquitin-conjugating enzyme E2 [K04554; EC 2.3.2.23]
PITG_08328: ubiquitin-conjugating enzyme E2, putative [K04554; EC 2.3.2.23]
PITG_04425: ubiquitin-conjugating enzyme E2, putative [K04649; EC 2.3.2.23]
PITG_10419: ubiquitin-conjugating enzyme E2, putative [K10579; EC 2.3.2.34]
PITG_06608: ubiquitin-conjugating enzyme E2, putative [K10580; EC 2.3.2.23]
PITG_06830: ubiquitin-conjugating enzyme E2, putative [K10583; EC 2.3.2.23]
PITG_18977: HECT E3 ubiquitin ligase, putative [K10587; EC 2.3.2.26]
PITG_02497: HECT E3 ubiquitin ligase, putative [K04678; EC 2.3.2.26]
PITG_06707: HECT E3 ubiquitin ligase, putative [K04678; EC 2.3.2.26]
PITG_10836: HECT E3 ubiquitin ligase, putative [K04678; EC 2.3.2.26]
PITG_23159: HECT E3 ubiquitin ligase, putative [K10590; EC 2.3.2.26]
PITG_02867: ubiquitin conjugation factor E4, putative [K10597; EC 2.3.2.27]
PITG_17879: hypothetical protein [K09561; EC 2.3.2.27]
PITG_23142: peptidylprolyl isomerase [K10598; EC 5.2.1.8]
PITG_19646: pre-mRNA-processing factor 19, putative [K10599; EC 2.3.2.27]
PITG_02646: hypothetical protein [K10144; EC 2.3.2.27]
PITG_08576: hypothetical protein [K10144; EC 2.3.2.27]
PITG_17814: hypothetical protein [K10601; EC 2.3.2.27]
PITG_07889: hypothetical protein [K10606; EC 2.3.2.27]
PITG_01524: RING-box protein 1 [K03868; EC 2.3.2.32]
PITG_01260: S-phase kinase-associated protein 1A [K03094]
PITG_15216: S-phase kinase-associated protein 1A [K03094]
PITG_06588: hypothetical protein [K10260]
PITG_20747: transcription elongation factor B polypeptide 1 [K03872]
PITG_05762: Cullin family protein, putative [K03869]
PITG_06199: Cullin family protein, putative [K10609]
PITG_01737: DNA damage-binding protein, putative [K10610]
PITG_12943: DNA excision repair ERCC-8-like protein [K10570]
PITG_06231: anaphase-promoting complex subunit, putative [K03349]
PITG_07237: cell division cycle protein 20 [K03363]
PITG_02840: WD repeat-containing protein srw1 [K03364]
PITG_03779: anaphase-promoting complex subunit, putative [K03348]
PITG_03328: anaphase-promoting complex subunit, putative [K03350]
PITG_01169: hypothetical protein [K03351]
PITG_13147: anaphase-promoting complex subunit 5, putative [K03352]
PITG_02810: cell division cycle protein 16 [K03353]
PITG_02304: anaphase-promoting complex subunit 7, putative [K03354]
PITG_04917: anaphase-promoting complex subunit, putative [K03355]
PITG_16812: anaphase-promoting complex subunit 10 [K03357]
PITG_05864: hypothetical protein [K12456]
